A6HVB7
Organism: Rattus norvegicus (translated from human by orthology)
Identifier: A6HVB7

Regulation collected from pathway and interaction resources:
- E2f4 regulates transcription of A6HVB7 [HTRIdb; PMID 17531812]